Organism: Pseudonocardia hierapolitana. Proteins placed by automatic annotation (unreviewed entries).

Other members. Genes: FHX44_112497 (A0A561SP25)

Pathway: protein glycosylation (protein modification) in Pseudonocardia hierapolitana.
